A KEGG organism pathway
Organism: Corynebacterium striatum (Prokaryotes > Bacteria > Actinomycetota > Corynebacterium)
Derived from the reference map by orthology, which does not show that the pathway is active here.

## Genes
CBE89_11525: preprotein translocase subunit SecY [K03076]
CBE89_11815: preprotein translocase subunit SecE [K03073]
CBE89_07495: preprotein translocase subunit SecG [K03075]
CBE89_06500: protein translocase subunit SecD [K03072]
CBE89_06505: protein translocase subunit SecF [K03074]
CBE89_06495: preprotein translocase subunit YajC [K03210]
CBE89_01140: membrane protein insertase YidC [K03217]
CBE89_01905: preprotein translocase [K03217]
CBE89_07035: accessory Sec system translocase SecA2 [K03070; EC 7.4.2.8]
CBE89_10145: preprotein translocase subunit SecA [K03070; EC 7.4.2.8]
CBE89_05480: signal recognition particle protein [K03106; EC 3.6.5.4]
ffs (CBE89_12915): signal recognition particle sRNA small type [K01983]
CBE89_05430: signal recognition particle-docking protein FtsY [K03110]
CBE89_07175: twin-arginine translocase TatA/TatE family subunit [K03116]
CBE89_08565: Sec-independent protein translocase TatB [K03117]
CBE89_07170: twin-arginine translocase subunit TatC [K03118]
CBE89_05575: signal peptidase I [K03100; EC 3.4.21.89]
CBE89_05580: signal peptidase I [K03100; EC 3.4.21.89]
CBE89_05180: signal peptidase II [K03101; EC 3.4.23.36]

This pathway is Protein export - Corynebacterium striatum.
KEGG pathway cstr03060
Class: Genetic Information Processing > Folding, sorting and degradation
